A KEGG organism pathway
Organism: Algibacter luteus (Prokaryotes > Bacteria > Bacteroidota > Algibacter)
Genes are placed on KEGG's reference pathway by orthology. The organism may not use every step.
Only part of this genome's gene assignments is listed here.

Reactions
  L-Glutamate <=> Ammonia + 2-Oxoglutarate. L-Glutamate + NADP+ + H2O <=> 2-Oxoglutarate + Ammonia + NADPH + H+ (R00248, EC 1.4.1.13, 1.4.1.4). Catalysed by glutamate dehydrogenase (NADP+): gdhA (O5O44_02290); glutamate synthase (NADPH) large chain: gltB (O5O44_00565); glutamate synthase (NADPH) small chain: O5O44_00570.
  L-Glutamine + 2-Oxoglutarate => L-Glutamate. 2 L-Glutamate + NADP+ <=> L-Glutamine + 2-Oxoglutarate + NADPH + H+ (R00114, EC 1.4.1.13). Catalysed by glutamate synthase (NADPH) large chain: gltB; glutamate synthase (NADPH) small chain: O5O44_00570.
  L-Glutamate => L-Glutamine. ATP + L-Glutamate + Ammonia <=> ADP + Orthophosphate + L-Glutamine (R00253, EC 6.3.1.2). Catalysed by glutamine synthetase: O5O44_06235, O5O44_06240.
  L-Glutamine => Ammonia + L-Glutamate. L-Glutamine + H2O <=> L-Glutamate + Ammonia (R00256, EC 3.5.1.2, 6.3.5.5). Catalysed by glutaminase: O5O44_09110; carbamoyl-phosphate synthase large subunit: carB (O5O44_05775), O5O44_09775; carbamoyl-phosphate synthase small subunit: carA (O5O44_04255).
  L-Glutamine => Carbamoyl phosphate. 2 ATP + L-Glutamine + HCO3- + H2O <=> 2 ADP + Orthophosphate + L-Glutamate + Carbamoyl phosphate (R00575, EC 6.3.5.5). Catalysed by carbamoyl-phosphate synthase large subunit: carB, O5O44_09775; carbamoyl-phosphate synthase small subunit: carA.
  2-Oxoglutaramate => 2-Oxoglutarate. 2-Oxoglutaramate + H2O <=> 2-Oxoglutarate + Ammonia (R00269, EC 3.5.1.3). Catalysed by omega-amidase: O5O44_03030.
  L-Glutamine => D-Glucosamine 6-phosphate. L-Glutamine + D-Fructose 6-phosphate <=> L-Glutamate + D-Glucosamine 6-phosphate (R00768, EC 2.6.1.16). Catalysed by glutamine---fructose-6-phosphate transaminase (isomerizing): glmS (O5O44_02405).
  L-Glutamine => 5-Phosphoribosylamine. 5-Phosphoribosylamine + Diphosphate + L-Glutamate <=> L-Glutamine + 5-Phospho-alpha-D-ribose 1-diphosphate + H2O (R01072, EC 2.4.2.14). Catalysed by amidophosphoribosyltransferase: O5O44_00925.
  (S)-1-Pyrroline-5-carboxylate <=> L-Glutamate. (S)-1-Pyrroline-5-carboxylate + NAD+ + 2 H2O <=> L-Glutamate + NADH + H+ (R00707, EC 1.2.1.88). Catalysed by 1-pyrroline-5-carboxylate dehydrogenase: pruA (O5O44_13370).
  (S)-1-Pyrroline-5-carboxylate <=> L-Glutamate. (S)-1-Pyrroline-5-carboxylate + NADP+ + 2 H2O <=> L-Glutamate + NADPH + H+ (R00708, EC 1.2.1.88). Catalysed by 1-pyrroline-5-carboxylate dehydrogenase: pruA.
  Pyruvate => L-Alanine. L-Alanine + NAD+ + H2O <=> Pyruvate + Ammonia + NADH + H+ (R00396, EC 1.4.1.1). Catalysed by alanine dehydrogenase: ald (O5O44_02975), O5O44_09560.
  2-Oxosuccinamate => Oxaloacetate. 2-Oxosuccinamate + H2O <=> Oxaloacetate + Ammonia (R00348, EC 3.5.1.3). Catalysed by omega-amidase: O5O44_03030.
  L-Aspartate <=> Oxaloacetate. L-Aspartate + 2-Oxoglutarate <=> Oxaloacetate + L-Glutamate (R00355, EC 2.6.1.1). Catalysed by aspartate aminotransferase: O5O44_13080, O5O44_13395.
  L-Aspartate => Oxaloacetate. L-Aspartate + H2O + Oxygen <=> Oxaloacetate + Ammonia + Hydrogen peroxide (R00357, EC 1.4.3.16). Catalysed by L-aspartate oxidase: nadB (O5O44_00525).
  L-Asparagine => L-Aspartate. L-Asparagine + H2O <=> L-Aspartate + Ammonia (R00485, EC 3.5.1.1). Catalysed by L-asparaginase: O5O44_00235; L-asparaginase / beta-aspartyl-peptidase: O5O44_00850.
  L-Aspartate <=> L-Asparagine. ATP + L-Aspartate + L-Glutamine + H2O <=> AMP + Diphosphate + L-Asparagine + L-Glutamate (R00578, EC 6.3.5.4). Catalysed by asparagine synthase (glutamine-hydrolysing): asnB (O5O44_01655), asnB (O5O44_09610), asnB (O5O44_09685), asnB (O5O44_09695).
  L-Aspartate => N6-(1,2-Dicarboxyethyl)-AMP. GTP + IMP + L-Aspartate <=> GDP + Orthophosphate + N6-(1,2-Dicarboxyethyl)-AMP (R01135, EC 6.3.4.4). Catalysed by adenylosuccinate synthase: O5O44_07155.
  N6-(1,2-Dicarboxyethyl)-AMP => Fumarate. N6-(1,2-Dicarboxyethyl)-AMP <=> Fumarate + AMP (R01083, EC 4.3.2.2). Catalysed by adenylosuccinate lyase: purB (O5O44_05885).
  L-Aspartate => N-Carbamoyl-L-aspartate. Carbamoyl phosphate + L-Aspartate <=> Orthophosphate + N-Carbamoyl-L-aspartate (R01397, EC 2.1.3.2). Catalysed by aspartate carbamoyltransferase catalytic subunit: O5O44_08880.
  L-Aspartate => N-(L-Arginino)succinate. ATP + L-Citrulline + L-Aspartate <=> AMP + Diphosphate + N-(L-Arginino)succinate (R01954, EC 6.3.4.5). Catalysed by argininosuccinate synthase: O5O44_15815.
  N-(L-Arginino)succinate => Fumarate. N-(L-Arginino)succinate <=> Fumarate + L-Arginine (R01086, EC 4.3.2.1). Catalysed by argininosuccinate lyase: argH (O5O44_15770).

The pathway described above: Alanine, aspartate and glutamate metabolism - Algibacter luteus
KEGG pathway alut00250
Class: Metabolism > Amino acid metabolism
